Oxidative phosphorylation in Kocuria sediminis

Class: Energy metabolism. Proteins placed by automatic annotation (unreviewed entries).

Member: cytochrome-c oxidase (EC 7.1.1.9). Genes: ctaD (GMA12_16925, A0A6N8GNZ5), ctaD (GMA12_06060, A0A6N8GP35)
  4 Fe(II)-[cytochrome c] + O2 + 8 H(+)(in) = 4 Fe(III)-[cytochrome c] + 2 H2O + 4 H(+)(out) [RHEA:11436]
